One subsystem of AGORA2 Clostridium hathewayi 12489931, a genome-scale metabolic model of Clostridium hathewayi 12489931, version 2.01: 4 reactions and 10 genes.

reaction | equation | compartment | EC | gene rule | PMID
3, 4-Dihydroxyphenylethyleneglycol:NAD+ Oxidoreductase | 3,4-Dihydroxymandelaldehyde + H+ + NADH <-> 3,4-Dihydroxyphenylethyleneglycol + NAD+ | cytosol | 1.1.1.1 | g.32467.CDS.2147 or g.32467.CDS.2542 or g.32467.CDS.1476 or g.32467.CDS.5310 or g.32467.CDS.419 or g.32467.CDS.2548 or g.32467.CDS.1892 | -
prephenate dehydrogenase | NAD+ + Prephenate -> 3-(4-hydroxyphenyl)pyruvate + CO2 + NADH | cytosol | 1.3.1.12 | 999412.4.peg.293 | -
Tyrosine Transaminase | 2-Oxoglutarate + L-tyrosine <-> 3-(4-hydroxyphenyl)pyruvate + L-glutamate | cytosol | 2.6.1.1, 2.6.1.5, 2.6.1.57, 2.6.1.9 | 999412.4.3551.peg | -
PrephenateNADP+ oxidoreductase(decarboxylating) | NADP+ + Prephenate -> 3-(4-hydroxyphenyl)pyruvate + CO2 + NADPH | cytosol | 1.3.1.13 | g.32467.CDS.886 | -

Subsystem: Tyrosine metabolism